Protein glycosylation in Hanseniaspora guilliermondii

Class: Protein modification. Proteins placed by automatic annotation (unreviewed entries).

Member: UDP-N-acetylglucosamine--dolichyl-phosphate N-acetylglucosaminephosphotransferase (EC 2.7.8.15). Genes: HGUI_01471 (A0A1L0CWR4)
  a di-trans,poly-cis-dolichyl phosphate + UDP-N-acetyl-alpha-D-glucosamine = an N-acetyl-alpha-D-glucosaminyl-diphospho-di-trans,poly-cis-dolichol + UMP [RHEA:13289]
Member: dolichyl-phosphate-mannose--protein mannosyltransferase (EC 2.4.1.109). Genes: HGUI_00392 (A0A1L0AVP5), HGUI_01276 (A0A1L0AZW0)
  a di-trans,poly-cis-dolichyl beta-D-mannosyl phosphate + L-seryl-[protein] = 3-O-(alpha-D-mannosyl)-L-seryl-[protein] + a di-trans,poly-cis-dolichyl phosphate + H(+) [RHEA:17377]
  a di-trans,poly-cis-dolichyl beta-D-mannosyl phosphate + L-threonyl-[protein] = 3-O-(alpha-D-mannosyl)-L-threonyl-[protein] + a di-trans,poly-cis-dolichyl phosphate + H(+) [RHEA:53396]
Member: dolichyl-phosphate beta-D-mannosyltransferase (EC 2.4.1.83). Genes: HGUI_03110 (A0A1L0FMX7)
  a di-trans,poly-cis-dolichyl phosphate + GDP-alpha-D-mannose = a di-trans,poly-cis-dolichyl beta-D-mannosyl phosphate + GDP [RHEA:21184]
Member: dolichyl-diphosphooligosaccharide--protein glycotransferase (EC 2.4.99.18). Genes: HGUI_01726 (A0A1L0FIU2)
  a di-trans,poly-cis-dolichyl diphosphooligosaccharide + L-asparaginyl-[protein] = N(4)-(oligosaccharide-(1->4)-N-acetyl-beta-D-glucosaminyl-(1->4)-N-acetyl-beta-D-glucosaminyl)-L-asparaginyl-[protein] + a di-trans,poly-cis-dolichyl diphosphate + H(+) [RHEA:22980]
Member: GDP-Man:Man1GlcNAc2-PP-dolichol alpha-1,3-mannosyltransferase (EC 2.4.1.132); GDP-Man:Man2GlcNAc2-PP-dolichol alpha-1,6-mannosyltransferase (EC 2.4.1.257). Genes: HGUI_02855 (A0A1L0D0L1)
  a beta-D-Man-(1->4)-beta-D-GlcNAc-(1->4)-alpha-D-GlcNAc-diphospho-di-trans,poly-cis-dolichol + GDP-alpha-D-mannose = an alpha-D-Man-(1->3)-beta-D-Man-(1->4)-beta-D-GlcNAc-(1->4)-alpha-D-GlcNAc-diphospho-di-trans,poly-cis-dolichol + GDP + H(+) [RHEA:29515]
  an alpha-D-Man-(1->3)-beta-D-Man-(1->4)-beta-D-GlcNAc-(1->4)-alpha-D-GlcNAc-diphospho-di-trans,poly-cis-dolichol + GDP-alpha-D-mannose = an alpha-D-Man-(1->3)-[alpha-D-Man-(1->6)]-beta-D-Man-(1->4)-beta-D-GlcNAc-(1->4)-alpha-D-GlcNAc-diphospho-di-trans,poly-cis-dolichol + GDP + H(+) [RHEA:29519]
Member: GDP-Man:Man3GlcNAc2-PP-dolichol alpha-1,2-mannosyltransferase (EC 2.4.1.131). Genes: HGUI_00631 (A0A1L0CUK3)
  an alpha-D-Man-(1->3)-[alpha-D-Man-(1->6)]-beta-D-Man-(1->4)-beta-D-GlcNAc-(1->4)-alpha-D-GlcNAc-diphospho-di-trans,poly-cis-dolichol + 2 GDP-alpha-D-mannose = an alpha-D-Man-(1->2)-alpha-D-Man-(1->2)-alpha-D-Man-(1->3)-[alpha-D-Man-(1->6)]-beta-D-Man-(1->4)-beta-D-GlcNAc-(1->4)-alpha-D-GlcNAc-diphospho-di-trans,poly-cis-dolichol + 2 GDP + 2 H(+) [RHEA:29523]
Member: dolichyl-P-Man:Man5GlcNAc2-PP-dolichol alpha-1,3-mannosyltransferase (EC 2.4.1.258). Genes: HGUI_01235 (A0A1L0B294)
  an alpha-D-Man-(1->2)-alpha-D-Man-(1->2)-alpha-D-Man-(1->3)-[alpha-D-Man-(1->6)]-beta-D-Man-(1->4)-beta-D-GlcNAc-(1->4)-alpha-D-GlcNAc-diphospho-di-trans,poly-cis-dolichol + a di-trans,poly-cis-dolichyl beta-D-mannosyl phosphate = an alpha-D-Man-(1->2)-alpha-D-Man-(1->2)-alpha-D-Man-(1->3)-[alpha-D-Man-(1->3)-alpha-D-Man-(1->6)]-beta-D-Man-(1->4)-beta-D-GlcNAc-(1->4)-alpha-D-GlcNAc-diphospho-di-trans,poly-cis-dolichol + a di-trans,poly-cis-dolichyl phosphate + H(+) [RHEA:29527]
Member: dolichyl-P-Man:Man7GlcNAc2-PP-dolichol alpha-1,6-mannosyltransferase (EC 2.4.1.260). Genes: HGUI_03026 (A0A1L0B360)
  an alpha-D-Man-(1->2)-alpha-D-Man-(1->2)-alpha-D-Man-(1->3)-[alpha-D-Man-(1->2)-alpha-D-Man-(1->3)-alpha-D-Man-(1->6)]-beta-D-Man-(1->4)-beta-D-GlcNAc-(1->4)-alpha-D-GlcNAc-diphospho-di-trans,poly-cis-dolichol + a di-trans,poly-cis-dolichyl beta-D-mannosyl phosphate = an alpha-D-Man-(1->2)-alpha-D-Man-(1->2)-alpha-D-Man-(1->3)-[alpha-D-Man-(1->2)-alpha-D-Man-(1->3)-[alpha-D-Man-(1->6)]-alpha-D-Man-(1->6)]-beta-D-Man-(1->4)-beta-D-GlcNAc-(1->4)-alpha-D-GlcNAc-diphospho-di-trans,poly-cis-dolichol + a di-trans,poly-cis-dolichyl phosphate + H(+) [RHEA:29535]
Member: dolichyl-P-Glc:Glc2Man9GlcNAc2-PP-dolichol alpha-1,2-glucosyltransferase (EC 2.4.1.256). Genes: HGUI_03882 (A0A1L0CSX8)
  an alpha-D-Glc-(1->3)-alpha-D-Glc-(1->3)-alpha-D-Man-(1->2)-alpha-D-Man-(1->2)-alpha-D-Man-(1->3)-[alpha-D-Man-(1->2)-alpha-D-Man-(1->3)-[alpha-D-Man-(1->2)-alpha-D-Man-(1->6)]-alpha-D-Man-(1->6)]-beta-D-Man-(1->4)-beta-D-GlcNAc-(1->4)-alpha-D-GlcNAc-diphospho-di-trans,poly-cis-dolichol + a di-trans,poly-cis-dolichyl beta-D-glucosyl phosphate = a alpha-D-Glc-(1->2)-alpha-D-Glc-(1->3)-alpha-D-Glc-(1->3)-alpha-D-Man-(1->2)-alpha-D-Man-(1->2)-alpha-D-Man-(1->3)-[alpha-D-Man-(1->2)-alpha-D-Man-(1->3)-[alpha-D-Man-(1->2)-alpha-D-Man-(1->6)]-alpha-D-Man-(1->6)]-beta-D-Man-(1->4)-beta-D-GlcNAc-(1->4)-alpha-D-GlcNAc-diphospho-di-trans,poly-cis-dolichol + a di-trans,poly-cis-dolichyl phosphate + H(+) [RHEA:29543]
Member: dolichyl-P-Glc:Glc1Man9GlcNAc2-PP-dolichol alpha-1,3-glucosyltransferase (EC 2.4.1.265). Genes: HGUI_01733 (A0A1L0CKZ2)
  an alpha-D-Glc-(1->3)-alpha-D-Man-(1->2)-alpha-D-Man-(1->2)-alpha-D-Man-(1->3)-[alpha-D-Man-(1->2)-alpha-D-Man-(1->3)-[alpha-D-Man-(1->2)-alpha-D-Man-(1->6)]-alpha-D-Man-(1->6)]-beta-D-Man-(1->4)-beta-D-GlcNAc-(1->4)-alpha-D-GlcNAc-diphospho-di-trans,poly-cis-dolichol + a di-trans,poly-cis-dolichyl beta-D-glucosyl phosphate = an alpha-D-Glc-(1->3)-alpha-D-Glc-(1->3)-alpha-D-Man-(1->2)-alpha-D-Man-(1->2)-alpha-D-Man-(1->3)-[alpha-D-Man-(1->2)-alpha-D-Man-(1->3)-[alpha-D-Man-(1->2)-alpha-D-Man-(1->6)]-alpha-D-Man-(1->6)]-beta-D-Man-(1->4)-beta-D-GlcNAc-(1->4)-alpha-D-GlcNAc-diphospho-di-trans,poly-cis-dolichol + a di-trans,poly-cis-dolichyl phosphate + H(+) [RHEA:31307]
Member: ditrans,polycis-polyprenyl diphosphate synthase [(2E,6E)-farnesyl diphosphate specific] (EC 2.5.1.87). Genes: HGUI_00841 (A0A1L0CJV8)
  n isopentenyl diphosphate + (2E,6E)-farnesyl diphosphate = a di-trans,poly-cis-polyprenyl diphosphate + n diphosphate [RHEA:53008]
Member: dolichyl-phosphate-mannose--protein mannosyltransferase (EC 2.4.1.109). Genes: HGUI_02456 (A0A1L0B1F2), HGUI_02011 (A0A1L0B464)
  a di-trans,poly-cis-dolichyl beta-D-mannosyl phosphate + L-threonyl-[protein] = 3-O-(alpha-D-mannosyl)-L-threonyl-[protein] + a di-trans,poly-cis-dolichyl phosphate + H(+) [RHEA:53396]
  a di-trans,poly-cis-dolichyl beta-D-mannosyl phosphate + L-seryl-[protein] = 3-O-(alpha-D-mannosyl)-L-seryl-[protein] + a di-trans,poly-cis-dolichyl phosphate + H(+) [RHEA:17377]
Other members. Genes: HGUI_00706 (A0A1L0AVT8), HGUI_00560 (A0A1L0AW73), HGUI_02616 (A0A1L0B1U7), HGUI_00414 (A0A1L0FF59), HGUI_03062 (A0A1L0FMS3), HGUI_03286 (A0A1L0FNE0)
